Organism: Phytoactinopolyspora mesophila. Proteins placed by automatic annotation (unreviewed entries).

Sub-pathway: 5-oxo-4,5-dihydro-2-furylacetate from catechol
Step 3 of 3: muconolactone Delta-isomerase (EC 5.3.3.4). Genes: F7O44_05025 (A0A7K3LZH3)
  (S)-muconolactone = (4,5-dihydro-5-oxofuran-2-yl)-acetate [RHEA:12348]

Pathway: beta-ketoadipate pathway (aromatic compound metabolism) in Phytoactinopolyspora mesophila.
